Cell cycle organisation > mitosis and meiosis > metaphase to anaphase transition > Anaphase-Promoting Complex/Cyclosome (APC/C)-dependent ubiquitination > activator protein (FZR)
Actinidia chinensis, MapMan bin assignment (PLAZA 5.0)

Identifier: 13.3.3.1.3
Parent bin: Cell cycle organisation > mitosis and meiosis > metaphase to anaphase transition > Anaphase-Promoting Complex/Cyclosome (APC/C)-dependent ubiquitination

Genes assigned to this bin (3):
- Actinidia02938
- Actinidia05235
- Actinidia27415
